One subsystem of EMBL GEMs Streptomyces uncialis DCA2648, a genome-scale metabolic model of Streptomyces uncialis DCA2648: 14 reactions and 8 genes.
The model file names no subsystems; reactions are grouped by the subsystem or pathway that their identifiers have in BiGG, VMH, KEGG or MetaCyc, so a group may be only a fragment of its pathway.

1. Aldehyde dehydrogenase  propanal  NAD
   H2O + NAD+ + Propanal -> 2 H+ + NADH + Propionate (n-C3:0)  (cytosol)
   Genes: OG711_RS15045 [WP_073784157_1] or WP_073795333.1

2. Aldehyde dehydrogenase  aminoacetaldehyde  NAD
   H2O + NAD+ + Aminoacetaldehyde -> Glycine + H+ + NADH  (cytosol)
   Genes: OG711_RS15045 [WP_073784157_1] or WP_073795333.1

3. Aldehyde dehydrogenase  hexanal  NAD, EC 1.2.1.3, 1.2.1.36, 1.2.1.48
   H2O + NAD+ + Hexanal -> 2 H+ + Hexanoate (n-C6:0) + NADH  (cytosol)
   Genes: OG711_RS15045 [WP_073784157_1] or WP_073795333.1

4. Arabinose reductase, EC 1.1.1.2, 1.1.1.21
   L-Arabinose + H+ + NADPH <-> NADP+ + L Arabinitol  (cytosol)
   Genes: WP_073790320.1

5. Beta glucosidase  cellobiose, EC 3.2.1.21, 3.2.1.74
   H2O + Cellobiose -> 2 D-Glucose  (extracellular space)
   Genes: WP_073784562.1

6. Beta glucosidase  methyl alpha D glucoside, EC 3.2.1.21
   H2O + Alpha Methyl D glucoside -> D-Glucose + Methanol  (extracellular space)
   Genes: WP_073784562.1

7. Beta glucosidase, EC 3.2.1.21
   H2O + Beta Methylglucoside -> D-Glucose + Methanol  (extracellular space)
   Genes: WP_073784562.1

8. FORAMD, EC 3.5.1.49
   H2O + Formamide -> Formate + Ammonium  (cytosol)
   Genes: WP_073792726.1

9. Glyoxalate carboligase, EC 4.1.1.47
   2 Glyoxylate + H+ -> CO2 + 2 Hydroxy 3 oxopropanoate  (cytosol)

10. 2 hydroxy 3 oxopropionate reductase  NAD, EC 1.1.1, 1.1.1.60
   (R)-Glycerate + NAD+ <-> H+ + NADH + 2 Hydroxy 3 oxopropanoate  (cytosol)
   Genes: WP_073782333.1

11. Gluconokinase, EC 2.7.1.12
   ATP + D Gluconate -> 6-Phospho-D-gluconate + ADP + H+  (cytosol)
   Genes: WP_073789049.1

12. Inositol catabolic reactions  lumped
   ATP + 2-Inosose -> ADP + Dihydroxyacetone phosphate + 2 H+ + Malonate semialdehyde  (cytosol)

13. B phosphoglucomutase, EC 5.4.2.6
   Beta D glucose 6 phosphate <-> Beta D Glucose 1 phosphate  (cytosol)

14. Salicin 6 phosphate glucohydrolase, EC 3.2.1.86
   H2O + Salicin 6-phosphate -> D-Glucose 6-phosphate + 2 Hydroxymethyl phenol  (cytosol)
   Genes: WP_073793757.1

Subsystem: Carbohydrates and related molecules